Target: RAB8A
Organism: Homo sapiens
Evidence: text mining, prediction, high-throughput screens or automatic expansion of pathway diagrams; not curated as such by hand
Identifier: P61006
Protein name: Ras-related protein Rab-8A

Text-mined or predicted regulation:
- LRRK1 (Leucine-rich repeat serine/threonine-protein kinase 1) acts on RAB8A [REACH, Sparser; PMID 33459343]
- MAP4K5 (Mitogen-activated protein kinase kinase kinase kinase 5) acts on RAB8A [Sparser; PMID 32227113]
- Transcription factors without a cited paper, each regulates transcription of RAB8A: BATF, E2F6, EBF1, PBX3 [ENCODE-proximal]; CTCF [ARACNe-GTEx, ENCODE-proximal, PAZAR, DoRothEA confidence D]; E2F4, SPI1 [ENCODE-proximal, PAZAR, DoRothEA confidence D]; EGR1, ETS1, FOS, FOXP1 [PAZAR, DoRothEA confidence D]; IRF3 [ReMap, DoRothEA confidence D]; MYC [RegNetwork, TRED, DoRothEA confidence D]; VDR [ARACNe-GTEx, PAZAR, DoRothEA confidence D]
- Phosphorylation at Thr72 by LRRK1 [REACH, Sparser; PMID 33459343]; MAP4K5 [Sparser; PMID 32227113]